Organism: Spirobacillus cienkowskii. Proteins placed by automatic annotation (unreviewed entries).

Member: thymidylate synthase (FAD) (EC 2.1.1.148). Genes: thyX (DCC88_07500, A0A369KMV1)
  dUMP + (6R)-5,10-methylene-5,6,7,8-tetrahydrofolate + NADPH + H(+) = dTMP + (6S)-5,6,7,8-tetrahydrofolate + NADP(+) [RHEA:29043]

Pathway: dTTP biosynthesis (pyrimidine metabolism) in Spirobacillus cienkowskii.
